PpGpp biosynthesis in Sporomusa termitida

Class: Purine metabolism. Proteins placed by automatic annotation (unreviewed entries).

Sub-pathway: ppGpp from GTP
Step 1 of 2: GTP diphosphokinase (EC 2.7.6.5). Genes: relA (SPTER_21830, A0A517DU26)
  GTP + ATP = guanosine 3'-diphosphate 5'-triphosphate + AMP [RHEA:22088]
